A KEGG organism pathway
Organism: Geobacillus thermocatenulatus (Prokaryotes > Bacteria > Bacilli > Geobacillus)
Derived from the reference map by orthology, which does not show that the pathway is active here.

## Reaction sequence 1
(1) Cob(II)yrinate a,c diamide => Adenosyl cobyrinate a,c diamide. 2 ATP + 2 Cob(II)yrinate a,c diamide + [Reduced NADPH---hemoprotein reductase] <=> 2 Triphosphate + 2 Adenosyl cobyrinate a,c diamide + [Oxidized NADPH---hemoprotein reductase] (R12184, EC 2.5.1.17). Catalysed by cob(I)alamin adenosyltransferase: GT3921_08235; cob(I)alamin adenosyltransferase: GT3921_10545.
(2) Adenosyl cobyrinate a,c diamide => Adenosyl cobyrinate hexaamide. Adenosyl cobyrinate a,c diamide + 4 L-Glutamine + 4 ATP + 4 H2O <=> Adenosyl cobyrinate hexaamide + 4 L-Glutamate + 4 Orthophosphate + 4 ADP (R05225, EC 6.3.5.10). Catalysed by adenosylcobyric acid synthase: GT3921_10530.
(3) Adenosyl cobyrinate hexaamide => Adenosyl cobinamide. ATP + Adenosyl cobyrinate hexaamide + (R)-1-Aminopropan-2-ol <=> ADP + Orthophosphate + Adenosyl cobinamide (R07302, EC 6.3.1.10). Catalysed by adenosylcobinamide-phosphate synthase: GT3921_08205.
(4) Adenosyl cobinamide => Adenosyl cobinamide phosphate. Adenosyl cobinamide + ATP <=> Adenosyl cobinamide phosphate + ADP (R05221, EC 2.7.1.156). Catalysed by adenosylcobinamide kinase / adenosylcobinamide-phosphate guanylyltransferase: GT3921_08215. Alternatively: Adenosyl cobinamide + GTP <=> Adenosyl cobinamide phosphate + GDP (R06558, EC 2.7.1.156). Catalysed by adenosylcobinamide kinase / adenosylcobinamide-phosphate guanylyltransferase: GT3921_08215.
- Alternative to steps 3-4: Adenosyl cobyrinate hexaamide => Adenosyl cobinamide phosphate. Adenosyl cobyrinate hexaamide + D-1-Aminopropan-2-ol O-phosphate + ATP <=> Adenosyl cobinamide phosphate + ADP + Orthophosphate (R06529, EC 6.3.1.10). Catalysed by adenosylcobinamide-phosphate synthase: GT3921_08205.
(5) Adenosyl cobinamide phosphate => Adenosine-GDP-cobinamide. Adenosyl cobinamide phosphate + GTP <=> Adenosine-GDP-cobinamide + Diphosphate (R05222, EC 2.7.7.62). Catalysed by adenosylcobinamide kinase / adenosylcobinamide-phosphate guanylyltransferase: GT3921_08215.
(6) New starting compound: Dimethylbenzimidazole => N1-(5-Phospho-alpha-D-ribosyl)-5,6-dimethylbenzimidazole. Nicotinate D-ribonucleotide + Dimethylbenzimidazole <=> Nicotinate + N1-(5-Phospho-alpha-D-ribosyl)-5,6-dimethylbenzimidazole + H+ (R04148, EC 2.4.2.21). Catalysed by nicotinate-nucleotide--dimethylbenzimidazole phosphoribosyltransferase: GT3921_10535.
(7) N1-(5-Phospho-alpha-D-ribosyl)-5,6-dimethylbenzimidazole => alpha-Ribazole. N1-(5-Phospho-alpha-D-ribosyl)-5,6-dimethylbenzimidazole + H2O <=> alpha-Ribazole + Orthophosphate (R04594, EC 3.1.3.73). Catalysed by alpha-ribazole phosphatase: GT3921_08225.
(8) Adenosine-GDP-cobinamide + alpha-Ribazole => Cobamide coenzyme. Cobamide coenzyme + GMP <=> Adenosine-GDP-cobinamide + alpha-Ribazole (R05223, EC 2.7.8.26). Catalysed by adenosylcobinamide-GDP ribazoletransferase: GT3921_08220.

## Reaction sequence 2
(1) L-Glutamyl-tRNA(Glu) => (S)-4-Amino-5-oxopentanoate. L-Glutamyl-tRNA(Glu) + NADPH + H+ <=> (S)-4-Amino-5-oxopentanoate + tRNA(Glu) + NADP+ (R04109, EC 1.2.1.70). Catalysed by glutamyl-tRNA reductase: GT3921_06215.
(2) (S)-4-Amino-5-oxopentanoate => 5-Aminolevulinate. 5-Aminolevulinate <=> (S)-4-Amino-5-oxopentanoate (R02272, EC 5.4.3.8). Catalysed by glutamate-1-semialdehyde 2,1-aminomutase: GT3921_06240, GT3921_16860.
(3) 5-Aminolevulinate => Porphobilinogen. 2 5-Aminolevulinate <=> Porphobilinogen + 2 H2O (R00036, EC 4.2.1.24). Catalysed by porphobilinogen synthase: GT3921_06235.
(4) Porphobilinogen => Hydroxymethylbilane. 4 Porphobilinogen + H2O <=> Hydroxymethylbilane + 4 Ammonia (R00084, EC 2.5.1.61). Catalysed by hydroxymethylbilane synthase: GT3921_06225.
(5) Hydroxymethylbilane => Uroporphyrinogen III. Hydroxymethylbilane <=> Uroporphyrinogen III + H2O (R03165, EC 4.2.1.75). Catalysed by uroporphyrinogen-III synthase: GT3921_06230, GT3921_10350.
(6) Uroporphyrinogen III => Coproporphyrinogen III. Uroporphyrinogen III <=> Coproporphyrinogen III + 4 CO2 (R03197, EC 4.1.1.37). Catalysed by uroporphyrinogen decarboxylase: GT3921_16275.
(7) Coproporphyrinogen III => Coproporphyrin III. Coproporphyrinogen III + 3 Oxygen <=> Coproporphyrin III + 3 Hydrogen peroxide (R04178, EC 1.3.3.15). Catalysed by protoporphyrinogen/coproporphyrinogen III oxidase: GT3921_16265.
(8) Coproporphyrin III => Fe-coproporphyrin III. Fe-coproporphyrin III + 2 H+ <=> Coproporphyrin III + Fe2+ (R11329, EC 4.99.1.9). Catalysed by protoporphyrin/coproporphyrin ferrochelatase: GT3921_16270.
(9) Fe-coproporphyrin III => Heme. Fe-coproporphyrin III + 2 Hydrogen peroxide <=> Heme + 2 CO2 + 4 H2O (R11522, EC 1.3.98.5). Catalysed by hydrogen peroxide-dependent heme synthase: GT3921_01885.

## Reaction sequence 3
(1) L-Glutamyl-tRNA(Glu) => (S)-4-Amino-5-oxopentanoate. Reaction R04109 (GT3921_06215), as in step 1 of reaction sequence 2.
(2) (S)-4-Amino-5-oxopentanoate => 5-Aminolevulinate. Reaction R02272 (GT3921_06240, GT3921_16860), as in step 2 of reaction sequence 2.
(3) 5-Aminolevulinate => Porphobilinogen. Reaction R00036 (GT3921_06235), as in step 3 of reaction sequence 2.
(4) Porphobilinogen => Hydroxymethylbilane. Reaction R00084 (GT3921_06225), as in step 4 of reaction sequence 2.
(5) Hydroxymethylbilane => Uroporphyrinogen III. Reaction R03165 (GT3921_06230, GT3921_10350), as in step 5 of reaction sequence 2.
(6) Uroporphyrinogen III => Precorrin 2. 2 S-Adenosyl-L-methionine + Uroporphyrinogen III <=> 2 S-Adenosyl-L-homocysteine + Precorrin 2 (R03194, EC 2.1.1.107). Catalysed by uroporphyrin-III C-methyltransferase: GT3921_10540, GT3921_17155.
(7) Precorrin 2 => Sirohydrochlorin. Precorrin 2 + NAD+ <=> Sirohydrochlorin + NADH + H+ (R03947, EC 1.3.1.76). Catalysed by precorrin-2 dehydrogenase: GT3921_17195.
(8) Sirohydrochlorin => Siroheme. Siroheme + 2 H+ <=> Fe2+ + Sirohydrochlorin (R02864, EC 4.99.1.4). Catalysed by sirohydrochlorin ferrochelatase: GT3921_17160.

## Reaction sequence 4
(1) Uroporphyrinogen III => Precorrin 2. Reaction R03194 (GT3921_10540, GT3921_17155), as in step 6 of reaction sequence 3.
(2) Precorrin 2 => Sirohydrochlorin. Reaction R03947 (GT3921_17195), as in step 7 of reaction sequence 3.
(3) Sirohydrochlorin => Cobalt-sirohydrochlorin. Sirohydrochlorin + Cobalt ion <=> Cobalt-sirohydrochlorin + 2 H+ (R05807, EC 4.99.1.3). Catalysed by sirohydrochlorin cobaltochelatase: GT3921_10485.
(4) Cobalt-sirohydrochlorin => Cobalt-factor III. Cobalt-sirohydrochlorin + S-Adenosyl-L-methionine <=> Cobalt-factor III + S-Adenosyl-L-homocysteine (R05808, EC 2.1.1.151). Catalysed by precorrin-2/cobalt-factor-2 C20-methyltransferase: GT3921_10510.
(5) Cobalt-factor III => Cobalt-precorrin 4. S-Adenosyl-L-methionine + Cobalt-factor III + Reduced acceptor <=> S-Adenosyl-L-homocysteine + Cobalt-precorrin 4 + Acceptor (R11580, EC 2.1.1.272). Catalysed by cobalt-factor III methyltransferase: GT3921_10480.
(6) Cobalt-precorrin 4 => Cobalt-precorrin 5A. Cobalt-precorrin 4 + S-Adenosyl-L-methionine <=> Cobalt-precorrin 5A + S-Adenosyl-L-homocysteine (R05810, EC 2.1.1.271). Catalysed by precorrin-4/cobalt-precorrin-4 C11-methyltransferase: GT3921_10515.
(7) Cobalt-precorrin 5A => Cobalt-precorrin 5B. Cobalt-precorrin 5A + H2O <=> Cobalt-precorrin 5B + Acetaldehyde (R07772, EC 3.7.1.12). Catalysed by cobalt-precorrin 5A hydrolase: GT3921_10520.
(8) Cobalt-precorrin 5B => Cobalt-precorrin 6. Cobalt-precorrin 5B + S-Adenosyl-L-methionine <=> Cobalt-precorrin 6 + S-Adenosyl-L-homocysteine (R07773, EC 2.1.1.195). Catalysed by cobalt-precorrin-5B (C1)-methyltransferase: GT3921_10500.
(9) Cobalt-precorrin 6 => Cobalt-dihydro-precorrin 6. Cobalt-precorrin 6 + NADH + H+ <=> Cobalt-dihydro-precorrin 6 + NAD+ (R05812, EC 1.3.1.106). Catalysed by precorrin-6A/cobalt-precorrin-6A reductase: GT3921_10490.
(10) Cobalt-dihydro-precorrin 6 => Cobalt-precorrin 7. Cobalt-dihydro-precorrin 6 + S-Adenosyl-L-methionine <=> Cobalt-precorrin 7 + S-Adenosyl-L-homocysteine + CO2 (R07774, EC 2.1.1.196). Catalysed by precorrin-6B C5,15-methyltransferase / cobalt-precorrin-6B C5,C15-methyltransferase: GT3921_10505.
(11) Cobalt-precorrin 7 => Cobalt-precorrin 8. Cobalt-precorrin 7 + S-Adenosyl-L-methionine <=> Cobalt-precorrin 8 + S-Adenosyl-L-homocysteine (R07775, EC 2.1.1.289). Catalysed by precorrin-6B C5,15-methyltransferase / cobalt-precorrin-6B C5,C15-methyltransferase: GT3921_10505.
(12) Cobalt-precorrin 8 <=> Cobyrinate (R05814, EC 5.4.99.60). Catalysed by precorrin-8X/cobalt-precorrin-8 methylmutase: GT3921_10495.
(13) Cobyrinate => Cob(II)yrinate a,c diamide. Cobyrinate + 2 L-Glutamine + 2 ATP + 2 H2O <=> Cob(II)yrinate a,c diamide + 2 L-Glutamate + 2 ADP + 2 Orthophosphate (R05815, EC 6.3.5.11). Catalysed by cobyrinic acid a,c-diamide synthase: GT3921_10525.

## Reaction sequence 5 (genes listed for only part of it)
(1) L-Glutamate => L-Glutamyl-tRNA(Glu). Reaction R05578. No gene is listed for this step.
(2) L-Glutamyl-tRNA(Glu) => (S)-4-Amino-5-oxopentanoate. Reaction R04109 (GT3921_06215), as in step 1 of reaction sequence 2.
(3) (S)-4-Amino-5-oxopentanoate => 5-Aminolevulinate. Reaction R02272 (GT3921_06240, GT3921_16860), as in step 2 of reaction sequence 2.
(4) 5-Aminolevulinate => Porphobilinogen. Reaction R00036 (GT3921_06235), as in step 3 of reaction sequence 2.
(5) Porphobilinogen => Hydroxymethylbilane. Reaction R00084 (GT3921_06225), as in step 4 of reaction sequence 2.
(6) Hydroxymethylbilane => Uroporphyrinogen III. Reaction R03165 (GT3921_06230, GT3921_10350), as in step 5 of reaction sequence 2.
(7) Uroporphyrinogen III => Coproporphyrinogen III. Reaction R03197 (GT3921_16275), as in step 6 of reaction sequence 2.
(8) Coproporphyrinogen III => Protoporphyrinogen IX. Coproporphyrinogen III + 2 S-Adenosyl-L-methionine <=> Protoporphyrinogen IX + 2 CO2 + 2 L-Methionine + 2 5'-Deoxyadenosine (R06895, EC 1.3.98.3). Catalysed by oxygen-independent coproporphyrinogen III oxidase: GT3921_06940, GT3921_16365.
(9) Protoporphyrinogen IX => Protoporphyrin. Protoporphyrinogen IX + 3 Oxygen <=> Protoporphyrin + 3 Hydrogen peroxide (R03222, EC 1.3.3.4). Catalysed by protoporphyrinogen/coproporphyrinogen III oxidase: GT3921_16265.
(10) Protoporphyrin => Heme. Protoporphyrin + Fe2+ <=> Heme + 2 H+ (R00310, EC 4.98.1.1). Catalysed by protoporphyrin/coproporphyrin ferrochelatase: GT3921_16270.

## Reaction sequence 6 (genes listed for only part of it)
(1) Uroporphyrinogen III => Precorrin 2. Reaction R03194 (GT3921_10540, GT3921_17155), as in step 6 of reaction sequence 3.
(2) Precorrin 2 => Precorrin 3A. S-Adenosyl-L-methionine + Precorrin 2 <=> S-Adenosyl-L-homocysteine + Precorrin 3A + H+ (R03948, EC 2.1.1.130). Catalysed by precorrin-2/cobalt-factor-2 C20-methyltransferase: GT3921_10510.
(3) Precorrin 3A => Precorrin 3B. Reaction R05217. No gene is listed for this step.
(4) Precorrin 3B => Precorrin 4. Reaction R05180. No gene is listed for this step.
(5) Precorrin 4 => Precorrin 5. S-Adenosyl-L-methionine + Precorrin 4 <=> S-Adenosyl-L-homocysteine + Precorrin 5 (R05181, EC 2.1.1.133). Catalysed by precorrin-4/cobalt-precorrin-4 C11-methyltransferase: GT3921_10515.
(6) Precorrin 5 => Precorrin 6X. Reaction R05219. No gene is listed for this step.
(7) Precorrin 6X => Precorrin 6Y. Precorrin 6Y + NADP+ <=> Precorrin 6X + NADPH + H+ (R05150, EC 1.3.1.54). Catalysed by precorrin-6A/cobalt-precorrin-6A reductase: GT3921_10490.
(8) Precorrin 6Y => Precorrin 8X. 2 S-Adenosyl-L-methionine + Precorrin 6Y <=> 2 S-Adenosyl-L-homocysteine + Precorrin 8X + CO2 (R05149, EC 2.1.1.132). Catalysed by precorrin-6B C5,15-methyltransferase / cobalt-precorrin-6B C5,C15-methyltransferase: GT3921_10505.
(9) Precorrin 8X <=> Hydrogenobyrinate (R05177, EC 5.4.99.61). Catalysed by precorrin-8X/cobalt-precorrin-8 methylmutase: GT3921_10495.
(10) Hydrogenobyrinate => Hydrogenobyrinate a,c diamide. Hydrogenobyrinate + 2 L-Glutamine + 2 ATP + 2 H2O <=> Hydrogenobyrinate a,c diamide + 2 Orthophosphate + 2 L-Glutamate + 2 ADP (R05224, EC 6.3.5.9). Catalysed by cobyrinic acid a,c-diamide synthase: GT3921_10525.
(11) Hydrogenobyrinate a,c diamide => Cob(II)yrinate a,c diamide. Reaction R05227. No gene is listed for this step.

## Further reactions
- Fe-coproporphyrin III => Heme. Fe-coproporphyrin III + 2 S-Adenosyl-L-methionine <=> Heme + 2 CO2 + 2 5'-Deoxyadenosine + 2 L-Methionine (R12002, EC 1.3.98.6). Catalysed by AdoMet-dependent heme synthase: GT3921_15610.
- Cob(I)yrinate a,c diamide => Adenosyl cobyrinate a,c diamide. Cob(I)yrinate a,c diamide + ATP <=> Adenosyl cobyrinate a,c diamide + Triphosphate (R05220, EC 2.5.1.17). Catalysed by cob(I)alamin adenosyltransferase: GT3921_08235; cob(I)alamin adenosyltransferase: GT3921_10545.
- Uroporphyrinogen I => Coproporphyrinogen I. Uroporphyrinogen I <=> Coproporphyrinogen I + 4 CO2 (R04972, EC 4.1.1.37). Catalysed by uroporphyrinogen decarboxylase: GT3921_16275.
- Heme => Heme O. Heme + H2O + trans,trans-Farnesyl diphosphate <=> Heme O + Diphosphate (R07411, EC 2.5.1.141). Catalysed by heme o synthase: GT3921_14090.
- Heme O => Heme A. Heme O + H2O + 2 Acceptor <=> Heme A + 2 Reduced acceptor (R07412, EC 1.17.99.9). Catalysed by heme a synthase: GT3921_14095.
- Heme => 5-Oxo-delta-bilirubin + Fe2+. Heme + 5 Reduced acceptor + 4 Oxygen <=> 5-Oxo-delta-bilirubin + Fe2+ + Formaldehyde + 5 Acceptor + 4 H2O (R10468, EC 1.14.99.48). Catalysed by heme oxygenase (staphylobilin-producing): GT3921_04975, GT3921_15985.
- Cob(I)alamin => Cobamide coenzyme. ATP + Cob(I)alamin <=> Triphosphate + Cobamide coenzyme (R01492, EC 2.5.1.17). Catalysed by cob(I)alamin adenosyltransferase: GT3921_08235; cob(I)alamin adenosyltransferase: GT3921_10545.
- L-Threonine O-3-phosphate => D-1-Aminopropan-2-ol O-phosphate. L-Threonine O-3-phosphate <=> D-1-Aminopropan-2-ol O-phosphate + CO2 (R06530, EC 4.1.1.81). Catalysed by threonine-phosphate decarboxylase: GT3921_08210.
- Cobinamide => Adenosyl cobinamide. ATP + Cobinamide <=> Triphosphate + Adenosyl cobinamide (R07268, EC 2.5.1.17). Catalysed by cob(I)alamin adenosyltransferase: GT3921_08235; cob(I)alamin adenosyltransferase: GT3921_10545.

Name of this pathway: Porphyrin metabolism - Geobacillus thermocatenulatus
KEGG pathway gtm00860
Class: Metabolism > Metabolism of cofactors and vitamins

Porphyrins are a group of chemical compounds with the backbone ring structure consisting of four linked pyrrole units. Metal complexes of porphyrins, as well as those of corrinoids with the one-carbon shorter ring structure, play important biological roles. They include iron-containing heme, magnesium-containing chlorophyll, nickel-containing coenzyme F430 and cobalt-containing cobamide (such as vitamin B12 coenzyme) as shown in this map.

## Modules complete in this genome
- Cobalamin biosynthesis, cobyrinate a,c-diamide => cobalamin (M00122)
- Siroheme biosynthesis, glutamyl-tRNA => siroheme (M00846)
- Heme biosynthesis, bacteria, glutamyl-tRNA => coproporphyrin III => heme (M00926)
